Staphylococcus aureus WH9628
============================

Carbohydrate-active enzymes of this genome, by CAZy family (locus or protein name [GenBank protein]).
Taxonomy ID: 1280
Lineage: cellular organisms; Bacteria; Bacillati; Bacillota; Bacilli; Caryophanales; Staphylococcaceae; Staphylococcus
Glycoside Hydrolases (GH) in 14 proteins; GlycosylTransferases (GT) in 22 proteins; Polysaccharide Lyases (PL) in 1 proteins; Carbohydrate Esterases (CE) in 2 proteins; Carbohydrate-Binding Modules (CBM) in 3 proteins

GH1 (2): D7B62_05660 [QHG78849.1]; D7B62_06005 (LacG) [QHG78912.1]
GH13 (2): D7B62_06720 (TreC) [QHG79041.1]; D7B62_02030 [QHG78183.1]
GH32 (1): D7B62_09790 [QHG79574.1]
GH73 (4): D7B62_05065 [QHG78749.1]; D7B62_05355 [QHG78796.1]; D7B62_08320 [QHG79324.1]; D7B62_07820 [QHG80459.1]
GH170 (1): D7B62_04020 [QHG80417.1]
GHnc (4): D7B62_12005 [QHG79945.1]; D7B62_14560 [QHG80318.1]; D7B62_09580 [QHG80472.1]; D7B62_14090 [QHG80228.1]
GT2 (5): D7B62_10085 (PgaC) [QHG79627.1]; D7B62_00905 [QHG77968.1]; D7B62_01235 [QHG78033.1]; D7B62_05615 [QHG78841.1]; D7B62_14060 [QHG80223.1]
GT4 (7): D7B62_09030 [QHG79452.1]; D7B62_07895 [QHG79248.1]; D7B62_12305 [QHG79982.1]; D7B62_12310 [QHG79983.1]; D7B62_08340 (GtfA) [QHG79328.1]; D7B62_06440 (BshA) [QHG78993.1]; D7B62_05160 (fragment) [QHG78766.1]
GT8 (1): D7B62_08335 (GtfB) [QHG79327.1]
GT26 (1): D7B62_01255 [QHG78037.1]
GT28 (2): D7B62_10190 [QHG79646.1]; D7B62_08125 [QHG79292.1]
GT51 (3): D7B62_10440 [QHG79691.1]; D7B62_07075 [QHG79103.1]; D7B62_06480 [QHG79001.1]
GT119 (2): D7B62_02795 [QHG78327.1]; D7B62_14705 [QHG80344.1]
GTnc (1): D7B62_07915 [QHG79252.1]
PL8 (1): D7B62_05935 [QHG78899.1]
CE4 (1): D7B62_10095 (IcaB) [QHG79629.1]
CE9 (1): D7B62_00920 (NagA) [QHG77971.1]
CBM50 (1): D7B62_05795 [QHG78874.1]
CBM50+CBM50 (1): D7B62_01105 [QHG78007.1]
CBM50+CBM50+CBM50 (1): D7B62_06665 [QHG79031.1]